67826.48 (emmamglass/ProbioticsAndWomensHealth): Pyruvate metabolism
Organism: Citrobacter sedlakii
19 reactions and 30 genes.
The model file names no subsystems; reactions are grouped by the subsystem or pathway that their identifiers have in BiGG, VMH, KEGG or MetaCyc, so a group may be only a fragment of its pathway.
Identifiers like cro:ROD_10301 are KEGG genes, often of other species, which seem to stand in for this genome's matching genes.

reaction | equation | compartment | EC | gene rule | PMID
rxn34196_c: Acylphosphatase | H2O + Acetylphosphate => Phosphate + Acetate + H+ | cytosol | 3.6.1.7 | cro:ROD_10301 or pecq:AD017_30410 | -
rxn02253_c: Pyruvate:Ubiquinone Oxidoreductase | Ferricytochrome b1 + H2O + Pyruvate <=> Ferrocytochrome b1 + CO2 + Acetate + 2 H+ | cytosol | 1.2.5.1 | cro:ROD_08811 | -
rxn32413_c: ATP:acetate adenylyltransferase | ATP + Acetate => Acetyl adenylate + PPi | cytosol | 6.2.1.1 | cfar:CI104_23215 | -
rxn33484_c: Acetyl Adenylate:Coa Acetyltransferase | CoA + Acetyl adenylate <=> AMP + Acetyl-CoA + H+ | cytosol | 6.2.1.1 | cfar:CI104_23215 | -
rxn34258_c: Pyruvate Formate Lyase | CoA + Pyruvate <=> Acetyl-CoA + Formate | cytosol | 2.3.1.54 | cfar:CI104_08545 or pds:CAY62_10190 or cro:ROD_09721 or cro:ROD_47631 or cro:ROD_37941 | -
rxn34244_c: Malate Synthase | H2O + Acetyl-CoA + Glyoxalate => CoA + H+ + L-Malate | cytosol | 2.3.3.9, 4.1.3.2 | cro:ROD_37431 | -
rxn00935_c: (S)-Malate:(acceptor) oxidoreductase | FAD + L-Malate <=> Oxaloacetate + FADH2 | cytosol | 1.1.5.4 | cfar:CI104_17190 | -
rxn32421_c: Phosphoenolpyruvate Carboxylase | H2O + CO2 + Phosphoenolpyruvate <=> Phosphate + Oxaloacetate + H+ | cytosol | 4.1.1.31 | cro:ROD_37891 | -
rxn37872_c: 'malic' enzyme | NAD + L-Malate <=> NADH + CO2 + Pyruvate | cytosol | 1.1.1.38, 1.1.1.39 | cro:ROD_15561 | -
rxn34235_c: D-Lactate Dehydrogenase | D-Lactate + NAD <=> NADH + Pyruvate + H+ | cytosol | 1.1.1.28 | cama:F384_11385 or caf:AL524_14615 | -
rxn01667_c: NTP:pyruvate O2-phosphotransferase | NTP + Pyruvate <=> NDP + Phosphoenolpyruvate + H+ | cytosol | 2.7.1.40 | cko:CKO_01709 or cro:ROD_18941 | -
rxn35452_c: L-Lactate Dehydrogenase (Ferricytochrome) | L-Lactate + 2 Cytochrome c3+ <=> Pyruvate + 2 H+ + 2 Cytochrome c2+ | cytosol | 1.1.2.3 | cfar:CI104_00685 | -
rxn38862_c: Aldehyde Dehydrogenase | H2O + NAD + 2-Oxopropanal <=> NADH + Pyruvate + 2 H+ | cytosol | 1.2.1.22, 1.2.1.23, 1.2.1.3 | cro:ROD_16231 | -
rxn33266_c: ATP:pyruvate, water phosphotransferase | H2O + ATP + Pyruvate => Phosphate + AMP + Phosphoenolpyruvate + 3 H+ | cytosol | 2.7.9.2 | cko:CKO_01725 | -
rxn27983_c: Malate Dehydrogenase (Oxaloacetate Decarboxylating) (Nadp+) | NADP + L-Malate <=> NADPH + CO2 + Pyruvate | cytosol | 1.1.1.40 | cro:ROD_24111 | -
rxn38132_c: (R)-S-Lactoylglutathione methylglyoxal-lyase (isomerizing) | (R)-S-Lactoylglutathione <=> 2-Oxopropanal + GSH | cytosol | 4.4.1.5 | gsr:GS3922_09705 or cro:ROD_14181 | -
rxn33079_c: Glyoxalase Ii | H2O + (R)-S-Lactoylglutathione <=> GSH + H+ + D-Lactate | cytosol | 3.1.2.6 | stm:STM0997 or roc:HF520_14930 or sam:MW1497 or cir:C2U53_03810 or xfm:Xfasm12_1364 or srg:XF24_00487 | -
rxn33207_c: D-Lactaldehyde Dehydrogenase | D-Lactaldehyde + NAD <=> NADH + H+ + 2-Oxopropanal | cytosol | 1.1.1.21, 1.1.1.78, 1.1.1.79 | caf:AL524_17180 | -
rxn30087_c: (S)-lactaldehyde:NAD+ oxidoreductase | H2O + NAD + L-Lactaldehyde <=> NADH + 2 H+ + L-Lactate | cytosol | 1.2.1.-, 1.2.1.21, 1.2.1.22 | cro:ROD_16231 | -